RNA processing > RNA modification > tRNA methylation > TRM6-TRM61 tRNA adenosine-methyltransferase complex
Cenchrus purpureus, MapMan bin assignment (PLAZA 5.0)

Identifier: 16.5.7.1
Parent bin: RNA processing > RNA modification > tRNA methylation
Child terms with annotated genes: RNA processing > RNA modification > tRNA methylation > TRM6-TRM61 tRNA adenosine-methyltransferase complex > component TRM61 (1); RNA processing > RNA modification > tRNA methylation > TRM6-TRM61 tRNA adenosine-methyltransferase complex > component TRM6 (3)

RNA processing > RNA modification > tRNA methylation > TRM6-TRM61 tRNA adenosine-methyltransferase complex > component TRM61 (1):
GWHGAORA023469

RNA processing > RNA modification > tRNA methylation > TRM6-TRM61 tRNA adenosine-methyltransferase complex > component TRM6 (3):
- GWHGAORA021829
- GWHGAORA062658
- GWHGAORA062684
